Cobalamine/B12 biosynthesis in Thermanaeromonas toyohensis ToBE

Genome GCF_900176005.1 (Clostridia); 21 of 24 orthologous groups present.

- CysG, Uroporphyrinogen-III C-methyltransferase (COG0007; EC 2.1.1.107): B9A14_RS10870 (WP_084665716.1, 523 aa)
  uroporphyrinogen III + 2 S-adenosyl-L-methionine = precorrin-2 + 2 S-adenosyl-L-homocysteine + H(+)
- CobF, Precorrin-2 methylase (COG2243; EC 2.1.1.130): B9A14_RS09200 (WP_084665413.1, 239 aa)
  precorrin-2 + S-adenosyl-L-methionine = precorrin-3A + S-adenosyl-L-homocysteine + H(+)
- CobJ, Precorrin-3B methylase (COG1010; EC 2.1.1.131): B9A14_RS09215 (WP_084665416.1, 259 aa)
  precorrin-3B + S-adenosyl-L-methionine = precorrin-4 + S-adenosyl-L-homocysteine + 3 H(+)
- CobM, Precorrin-4 methylase (COG2875; EC 2.1.1.133;EC 2.1.1.271): B9A14_RS09205 (WP_084665414.1, 263 aa)
  precorrin-4 + S-adenosyl-L-methionine = precorrin-5 + S-adenosyl-L-homocysteine; Co-precorrin-4 + S-adenosyl-L-methionine = Co-precorrin-5A + S-adenosyl-L-homocysteine + H(+)
- CobK, Precorrin-6x reductase (COG2099; EC 1.3.1.54): B9A14_RS09220 (WP_084665417.1, 258 aa), B9A14_RS11315 (WP_084665796.1, 263 aa)
  precorrin-6B + NADP(+) = precorrin-6A + NADPH + 2 H(+)
- CobL, Precorrin-6B methylase 1 (COG2241; EC 2.1.1.132): B9A14_RS09190 (WP_157109898.1, 217 aa)
  precorrin-6B + 2 S-adenosyl-L-methionine = precorrin-8X + 2 S-adenosyl-L-homocysteine + CO2 + 3 H(+)
- CobL, Precorrin-6B methylase 2 (COG2242; EC 2.1.1.132): B9A14_RS09195 (WP_231967671.1, 202 aa)
  precorrin-6B + 2 S-adenosyl-L-methionine = precorrin-8X + 2 S-adenosyl-L-homocysteine + CO2 + 3 H(+)
- CobH, Precorrin-8X methylmutase CbiC/CobH (COG2082; EC 5.4.99.61): B9A14_RS09230 (WP_084665419.1, 213 aa)
  precorrin-8X + 3 H(+) = hydrogenobyrinate
- CobB, Cobyrinic acid a,c-diamide synthase (COG1797; EC 6.3.5.9;EC6.3.5.11): B9A14_RS09245 (WP_084667098.1, 466 aa), B9A14_RS12590 (WP_231967757.1, 468 aa)
  hydrogenobyrinate + 2 L-glutamine + 2 ATP + 2 H2O = hydrogenobyrinate a,c-diamide + 2 L-glutamate + 2 ADP + 2 phosphate + 2 H(+); cob(II)yrinate + 2 L-glutamine + 2 ATP + 2 H2O = cob(II)yrinate a,c diamide + 2 L-glutamate + 2 ADP + 2 phosphate + 2 H(+)
- CobN, Cobalamin biosynthesis protein CobN, Mg-chelatase (COG1429; EC 6.6.1.2): B9A14_RS02015 (WP_084663521.1, 1271 aa), B9A14_RS02055 (WP_084663535.1, 1284 aa)
  hydrogenobyrinate a,c-diamide + Co(2+) + ATP + H2O = cob(II)yrinate a,c diamide + ADP + phosphate + 5 H(+)
- BtuR, ATP:corrinoid adenosyltransferase (COG2109; EC 2.5.1.17): B9A14_RS09475 (WP_084665465.1, 173 aa), B9A14_RS11590 (WP_084667128.1, 176 aa)
  (1) 2 cob(II)alamin + reduced [electron-transfer flavoprotein] + 2 ATP = 2 adenosylcob(III)alamin + 2 triphosphate + oxidized [electron-transfer flavoprotein] + 3 H(+). (2) 2 cob(II)yrinate a,c diamide + reduced [electron-transfer flavoprotein] + 2 ATP = 2 adenosylcob(III)yrinate a,c-diamide + 2 triphosphate + oxidized [electron-transfer flavoprotein] + 3 H(+)
- CobQ, Cobyric acid synthase (COG1492; EC 6.3.5.10): B9A14_RS09235 (WP_197686501.1, 516 aa)
  adenosylcob(III)yrinate a,c-diamide + 4 L-glutamine + 4 ATP + 4 H2O = adenosylcob(III)yrate + 4 L-glutamate + 4 ADP + 4 phosphate + 4 H(+)
- CbiB, Cobalamin biosynthesis protein CobD/CbiB (COG1270; EC 6.3.1.10): B9A14_RS09240 (WP_084665421.1, 319 aa)
  (1) (R)-1-aminopropan-2-yl phosphate + adenosylcob(III)yrate + ATP = adenosylcob(III)inamide phosphate + ADP + phosphate + H(+). (2) (R)-1-aminopropan-2-ol + adenosylcob(III)yrate + ATP = adenosylcob(III)inamide + ADP + phosphate + H(+)
- CobY, GTP:adenosylcobinamide-phosphate guanylyltransferase (COG2266; EC 2.7.7.62): B9A14_RS00820 (WP_084663084.1, 256 aa)
  adenosylcob(III)inamide phosphate + GTP + H(+) = adenosylcob(III)inamide-GDP + diphosphate
- CobU, Adenosyl cobinamide kinase/adenosyl cobinamide phosphate guanylyltransferase (COG2087; EC 2.7.7.62;EC 2.7.1.156): B9A14_RS09180 (WP_084665410.1, 209 aa)
  adenosylcob(III)inamide phosphate + GTP + H(+) = adenosylcob(III)inamide-GDP + diphosphate; (1) adenosylcob(III)inamide + GTP = adenosylcob(III)inamide phosphate + GDP + H(+). (2) adenosylcob(III)inamide + ATP = adenosylcob(III)inamide phosphate + ADP + H(+)
- CobS, Cobalamin synthase CobS (adenosylcobinamide-GDP ribazoletransferase) (COG0368; EC 2.7.8.26): B9A14_RS05965 (WP_197686568.1, 246 aa)
  (1) alpha-ribazole + adenosylcob(III)inamide-GDP = adenosylcob(III)alamin + GMP + H(+). (2) alpha-ribazole 5'-phosphate + adenosylcob(III)inamide-GDP = adenosylcob(III)alamin 5'-phosphate + GMP + H(+)
- SirB, Sirohydrochlorin ferrochelatase (COG2138; EC 4.99.1.3): B9A14_RS09225 (WP_084665418.1, 129 aa)
  (1) Co-sirohydrochlorin + 2 H(+) = sirohydrochlorin + Co(2+). (2) Co-precorrin-2 + 3 H(+) = precorrin-2 + Co(2+)
- CbiG, Cobalt-precorrin 5A hydrolase (COG2073; EC 3.7.1.12): B9A14_RS09210 (WP_084665415.1, 366 aa)
  Co-precorrin-5A + H2O = Co-precorrin-5B + acetaldehyde + H(+)
- CbiD, Cobalt-precorrin-5B methyltransferase (COG1903; EC 2.1.1.195): B9A14_RS09185 (WP_084665411.1, 375 aa)
  Co-precorrin-5B + S-adenosyl-L-methionine = Co-precorrin-6A + S-adenosyl-L-homocysteine
- CobT, NaMN:DMB phosphoribosyltransferase (COG2038; EC 2.4.2.21): B9A14_RS05970 (WP_084664740.1, 359 aa), B9A14_RS17740 (WP_231967673.1, 41 aa)
  5,6-dimethylbenzimidazole + nicotinate beta-D-ribonucleotide = alpha-ribazole 5'-phosphate + nicotinate + H(+)
- CbiZ, Adenosylcobinamide hydrolase (COG1865; EC 3.5.1.90): B9A14_RS02040 (WP_084663529.1, 350 aa)
  adenosylcob(III)inamide + H2O = (R)-1-aminopropan-2-ol + adenosylcob(III)yrate
Not found in this genome: CobT2 (COG4547), PduO (COG2096), CbiK (COG4822)
